Organism: Peribacillus cavernae. Proteins placed by automatic annotation (unreviewed entries).

Sub-pathway: sirohydrochlorin from precorrin-2
Step 1 of 1: precorrin-2 dehydrogenase (EC 1.3.1.76). Genes: ELQ35_12130 (A0A3S0VIF8)
  precorrin-2 + NAD(+) = sirohydrochlorin + NADH + 2 H(+) [RHEA:15613]

Pathway: siroheme biosynthesis (porphyrin-containing compound metabolism) in Peribacillus cavernae.
